Glycine, serine, alanine, and threonine metabolism in Fusobacterium nucleatum subsp polymorphum ATCC 10953
Subsystem of AGORA2 Fusobacterium nucleatum subsp polymorphum ATCC 10953, a genome-scale metabolic model of Fusobacterium nucleatum subsp polymorphum ATCC 10953, version 2.01. It holds 17 reactions and 21 genes.

- 3,4-Dihydroxypyridine + O-Acetyl-L-serine <=> 3-(3,4-Dihydroxypyridin-1-yl)-L-alanine + Acetate + 2 H+ in the cytosol. O3-Acetyl-L-serine acetate-lyase (adding 3,4-dihydroxypyridin-1-yl), encoded by neuB [WP_005897390.1] or FNP_RS04525.
- O-Acetyl-L-serine + Pyrazole <=> Acetate + beta-Pyrazol-1-ylalanine + H+ in the cytosol. O3-acetyl-L-serine:pyrazole 1-(2-amino-2-carboxyethyl)transferase, encoded by kdsA [WP_032842686.1].
- L-aspartate + ATP => 4-Phospho-L-aspartate + ADP in the cytosol. aspartate kinase, irreversible, encoded by 393480.8.1031.peg.
- L-Aspartate 4-semialdehyde + NADP+ + phosphate <=> 4-Phospho-L-aspartate + H+ + NADPH in the cytosol. aspartate-semialdehyde dehydrogenase (EC 1.2.1.11), encoded by 393480.8.1027_2.peg.
- Choline + NAD+ => betaine aldehyde + H+ + NADH in the cytosol. choline dehydrogenase (EC 1.1.1.-, 1.1.1.1), encoded by FNP_RS11090.
- S-Aminomethyldihydrolipoylprotein + 5,6,7,8-Tetrahydrofolate => Dihydrolipolprotein + 5,10-Methylenetetrahydrofolate + Ammonium in the cytosol. glycine cleavage complex (EC 2.1.2.10), encoded by FNP_RS05690 or purN [WP_005896893.1].
- L-homoserine + NAD+ <=> L-Aspartate 4-semialdehyde + H+ + NADH in the cytosol. homoserine dehydrogenase (NADH) (EC 1.1.1.3), encoded by 393480.8.1030.peg.
- L-homoserine + NADP+ <=> L-Aspartate 4-semialdehyde + H+ + NADPH in the cytosol. homoserine dehydrogenase (NADPH) (EC 1.1.1.3), encoded by 393480.8.1030.peg.
- ATP + L-homoserine => ADP + H+ + O-phosphonato-L-homoserine(2-) in the cytosol. homoserine kinase (EC 2.7.1.39), encoded by 393480.8.1028_6.peg or 393480.8.545_6.peg.
- H2O + O-phosphonato-L-homoserine(2-) => phosphate + L-threonine in the cytosol. Threonine Synthase (EC 4.2.3.1), encoded by 393480.8.1029.peg.
- L-threonine => Acetaldehyde + Glycine in the cytosol. Threonine aldolase, encoded by 393480.8.1119.peg.
- L-threonine => 2-Oxobutanoate + Ammonium in the cytosol. L-Threonine Deaminase (EC 4.3.1.19), encoded by 393480.8.1665_1.peg or 393480.8.2050_2.peg.
- 2-Oxobutanoate + CoA + NAD+ => CO2 + NADH + Propanoyl-CoA in the cytosol. 2-Oxobutanoate Dehydrogenase, Cytosolic, no gene assigned.
- 3-Phospho-D-glycerate + NAD+ <=> 3-phosphonatooxypyruvate(3-) + H+ + NADH in the cytosol. 3-Phospho-D-glycerateNAD+ 2-oxidoreductase (EC 1.1.1.95), encoded by 393480.8.2178.peg or 393480.8.502.peg.
- 3-phosphonatooxypyruvate(3-) + L-glutamate => 2-Oxoglutarate + O-Phospho-L-serine in the cytosol. Phosphoserine Transaminase (EC 2.6.1.52), encoded by 393480.8.179_5.peg.
- H2O + O-Phospho-L-serine => phosphate + L-serine in the cytosol. Phosphoserine Phosphatase (L-Serine) (EC 3.1.3.3), encoded by 393480.8.580_4.peg.
- H2O + L-Serine O-sulfate <=> H+ + Ammonium + Pyruvate + sulfate in the cytosol. L-Serine-O-sulfate ammonia-lyase (pyruvate-forming), encoded by FNP_RS05055 or kal [WP_005897135.1].

Genes: neuB, FNP_RS04525, kdsA, 393480.8.1027_2.peg, 393480.8.1031.peg, FNP_RS11090, FNP_RS05690, purN, 393480.8.1030.peg, 393480.8.1028_6.peg, 393480.8.545_6.peg, 393480.8.2178.peg, 393480.8.502.peg, 393480.8.179_5.peg, 393480.8.580_4.peg, FNP_RS05055, kal, 393480.8.1119.peg, 393480.8.1665_1.peg, 393480.8.2050_2.peg, 393480.8.1029.peg